Organism: Zea mays
Source: MapMan bin assignment (MapMan store resource 537)

Genes assigned to this bin (7):
- LOC103635691 (NADP-dependent malic enzyme, chloroplastic)
- LOC100286036 (uncharacterized LOC100286036)
- LOC109939197 (NADP-dependent malic enzyme, chloroplastic)
- LOC542331 (NADP-dependent malic enzyme)
- LOC542209 (NADP malic enzyme 4)
- LOC100284598 (NADP-dependent malic enzyme)
- LOC542233 (NADP malic enzyme 3)

MapMan bin: Lipid metabolism > fatty acid metabolism > citrate shuttle > cytosolic NADP-dependent malic enzyme
Identifier: 5.1.1.4
Parent bin: Lipid metabolism > fatty acid metabolism > citrate shuttle
